Pathway: Viral life cycle - HIV-1 - Colletotrichum fioriniae
KEGG pathway cfj03250
Organism: Colletotrichum fioriniae (Eukaryotes > Fungi > Ascomycetes > Sordariomycetes)
Projected from a reference pathway through KEGG orthologs, so not all of it need apply to this organism.
Class: Genetic Information Processing > Information processing in viruses

## Interactions and regulation (reference wiring, genes placed by orthology)
- Key: -> activation, -| inhibition, => induced expression, =| repressed expression, --- binding, -+- dissociation, ..> indirect effect, -/- lost interaction, ... state change.
- CFIO01_11456 [HGS] --- CFIO01_11398 [TSG101]
- CFIO01_01434 [RAN] --- CFIO01_06564 [XPO1]

## Genes
- CFIO01_05270: peptidyl-prolyl cis-trans isomerase ssp-1 [K09578; EC 5.2.1.8]
- CFIO01_10223: snf5/smarcb1/ini1 [K11648]
- CFIO01_00494: exportin 1-like protein [K15436]
- CFIO01_01586: hypothetical protein [K06062; EC 2.3.1.48]
- CFIO01_07647: hypothetical protein [K15183]
- CFIO01_07580: transcription elongation factor spt-4 [K15171]
- CFIO01_09589: hypothetical protein [K15172]
- CFIO01_06564: hypothetical protein [K14290]
- CFIO01_01434: GTP-binding nuclear protein GSP1/Ran [K07936]
- CFIO01_11456: VHS domain-containing protein [K12182]
- CFIO01_11398: UEV domain-containing protein [K12183]
- CFIO01_06582: Snf7 family protein [K12195]
- CFIO01_01992: Snf7 family protein [K12194]
- CFIO01_10143: BRO1-like domain-containing protein [K12200]
- CFIO01_05616: vacuolar protein sorting-associated protein 4 [K12196]
